A KEGG organism pathway
Organism: Proteus vulgaris (Prokaryotes > Bacteria > Enterobacteria > Proteus)
Genes are placed on KEGG's reference pathway by orthology. The organism may not use every step.

[Reaction sequence 1]
1) Phosphatidate => CDP-diacylglycerol. CTP + Phosphatidate <=> Diphosphate + CDP-diacylglycerol (R01799, EC 2.7.7.41). Catalysed by phosphatidate cytidylyltransferase: CRN77_07605, CRN77_08000.
2) CDP-diacylglycerol => Phosphatidylserine. CDP-diacylglycerol + L-Serine <=> CMP + Phosphatidylserine (R01800, EC 2.7.8.8). Catalysed by CDP-diacylglycerol---serine O-phosphatidyltransferase: pssA (CRN77_17535).
3) Phosphatidylserine => Phosphatidylethanolamine. Phosphatidylserine <=> Phosphatidylethanolamine + CO2 (R02055, EC 4.1.1.65). Catalysed by phosphatidylserine decarboxylase: psd (CRN77_02885).

[Further reactions]
* 1,2-Diacyl-sn-glycerol => Phosphatidate. ATP + 1,2-Diacyl-sn-glycerol <=> ADP + Phosphatidate (R02240, EC 2.7.1.107). Catalysed by diacylglycerol kinase (ATP): CRN77_05870.
* Phosphatidylcholine => 1-Acyl-sn-glycero-3-phosphocholine. Phosphatidylcholine + H2O <=> 1-Acyl-sn-glycero-3-phosphocholine + Fatty acid (R01315, EC 3.1.1.4). Catalysed by phospholipase A1/A2: CRN77_02910.
* Phosphatidylcholine => 2-Acyl-sn-glycero-3-phosphocholine. Phosphatidylcholine + H2O <=> 2-Acyl-sn-glycero-3-phosphocholine + Fatty acid (R01316, EC 3.1.1.32). Catalysed by phospholipase A1/A2: CRN77_02910.
* sn-Glycero-3-phosphocholine => sn-Glycerol 3-phosphate + Choline. sn-Glycero-3-phosphocholine + H2O <=> Choline + sn-Glycerol 3-phosphate (R01030, EC 3.1.4.46). Catalysed by glycerophosphoryl diester phosphodiesterase: CRN77_01820, CRN77_01685.
* sn-Glycerol 3-phosphate <=> Glycerone phosphate. sn-Glycerol 3-phosphate + NAD+ <=> Glycerone phosphate + NADH + H+ (R00842, EC 1.1.1.94). Catalysed by glycerol-3-phosphate dehydrogenase (NAD(P)+): CRN77_03785.
* 1-Acyl-sn-glycerol 3-phosphate => Phosphatidate. Phosphatidate + CoA <=> 1-Acyl-sn-glycerol 3-phosphate + Acyl-CoA (R02241, EC 2.3.1.51). Catalysed by 1-acyl-sn-glycerol-3-phosphate acyltransferase: CRN77_07295.
* sn-Glycerol 3-phosphate <=> Glycerone phosphate. sn-Glycerol 3-phosphate + NADP+ <=> Glycerone phosphate + NADPH + H+ (R00844, EC 1.1.1.94). Catalysed by glycerol-3-phosphate dehydrogenase (NAD(P)+): CRN77_03785.
* sn-Glycerol 3-phosphate <=> Glycerone phosphate. sn-Glycerol 3-phosphate + FAD <=> Glycerone phosphate + FADH2 (R00848, EC 1.1.5.3). Catalysed by glycerol-3-phosphate dehydrogenase: CRN77_01810, CRN77_05030; glycerol-3-phosphate dehydrogenase subunit B: CRN77_01805; glycerol-3-phosphate dehydrogenase subunit C: glpC (CRN77_01800).
* sn-Glycerol 3-phosphate => 1-Acyl-sn-glycerol 3-phosphate. sn-Glycerol 3-phosphate + Acyl-CoA <=> 1-Acyl-sn-glycerol 3-phosphate + CoA (R00851, EC 2.3.1.15). Catalysed by glycerol-3-phosphate O-acyltransferase: CRN77_05865.
* sn-Glycerol 3-phosphate => 1-Acyl-sn-glycerol 3-phosphate. Acyl phosphate + sn-Glycerol 3-phosphate <=> 1-Acyl-sn-glycerol 3-phosphate + Orthophosphate (R12241, EC 2.3.1.275). Catalysed by acyl phosphate:glycerol-3-phosphate acyltransferase: CRN77_07190.
* Phosphatidylserine => 2-Acyl-sn-glycero-3-phosphoserine. Phosphatidylserine + H2O <=> 2-Acyl-sn-glycero-3-phosphoserine + Fatty acid (R04034, EC 3.1.1.32). Catalysed by phospholipase A1/A2: CRN77_02910.
* Phosphatidylethanolamine => 1-Acyl-sn-glycero-3-phosphoethanolamine. Phosphatidylethanolamine + H2O <=> 1-Acyl-sn-glycero-3-phosphoethanolamine + Fatty acid (R02053, EC 3.1.1.4). Catalysed by phospholipase A1/A2: CRN77_02910.
* sn-Glycero-3-phosphoethanolamine => Ethanolamine + sn-Glycerol 3-phosphate. sn-Glycero-3-phosphoethanolamine + H2O <=> Ethanolamine + sn-Glycerol 3-phosphate (R01470, EC 3.1.4.46). Catalysed by glycerophosphoryl diester phosphodiesterase: CRN77_01820, CRN77_01685.
* Phosphatidylethanolamine => 2-Acyl-sn-glycero-3-phosphoethanolamine. Phosphatidylethanolamine + H2O <=> 2-Acyl-sn-glycero-3-phosphoethanolamine + Fatty acid (R02054, EC 3.1.1.32). Catalysed by phospholipase A1/A2: CRN77_02910.
* 2-Acyl-sn-glycero-3-phosphoethanolamine => Phosphatidylethanolamine. Acyl-[acyl-carrier protein] + 2-Acyl-sn-glycero-3-phosphoethanolamine <=> Acyl-carrier protein + Phosphatidylethanolamine (R04864, EC 2.3.1.40). Catalysed by acyl-[acyl-carrier-protein]-phospholipid O-acyltransferase / long-chain-fatty-acid--[acyl-carrier-protein] ligase: CRN77_17715.
* CDP-diacylglycerol => Phosphatidylglycerophosphate. CDP-diacylglycerol + sn-Glycerol 3-phosphate <=> CMP + Phosphatidylglycerophosphate (R01801, EC 2.7.8.5). Catalysed by CDP-diacylglycerol---glycerol-3-phosphate 3-phosphatidyltransferase: CRN77_11435.
* Phosphatidylglycerophosphate => Phosphatidylglycerol. Phosphatidylglycerophosphate + H2O <=> Phosphatidylglycerol + Orthophosphate (R02029, EC 3.1.3.27). Catalysed by phosphatidylglycerophosphatase B: CRN77_13320; phosphatidylglycerophosphatase C: CRN77_07115.
* Phosphatidylglycerol => Cardiolipin. 2 Phosphatidylglycerol <=> Cardiolipin + Glycerol (R07390, EC 2.7.8.-). Catalysed by cardiolipin synthase A/B: cls (CRN77_13470).

[Other genes on the map]
* CRN77_02900: lysophospholipase [K01048; EC 3.1.1.5]

This pathway is Glycerophospholipid metabolism - Proteus vulgaris.
KEGG pathway pvg00564
Class: Metabolism > Lipid metabolism

[Modules complete in this genome]
* Phosphatidylethanolamine (PE) biosynthesis, PA => PS => PE (M00093)
